Biotin biosynthesis in Peptostreptococcus stomatis DSM 17678

Class: Cofactor biosynthesis. Proteins placed by automatic annotation (unreviewed entries).

Sub-pathway: biotin from 7,8-diaminononanoate
Step 2 of 2: biotin synthase (EC 2.8.1.6). Genes: bioB (HMPREF0634_0856, E0E4W1)
  (4R,5S)-dethiobiotin + (sulfur carrier)-SH + 2 reduced [2Fe-2S]-[ferredoxin] + 2 S-adenosyl-L-methionine = (sulfur carrier)-H + biotin + 2 5'-deoxyadenosine + 2 L-methionine + 2 oxidized [2Fe-2S]-[ferredoxin] [RHEA:22060]
